One subsystem of Roseitalea-porphyridii (paromita98/RECONSTRUCTION-OF-GENOME-SCALE-METABOLIC-MODEL), a genome-scale metabolic model of Roseitalea porphyridii: 8 reactions and 2 genes.

reaction | equation | compartment | EC | gene rule | PMID
ATP:D-glucose 6-phosphotransferase | D-Glucose + ATP -> H+ + ADP + D-glucose-6-phosphate | cytosol | 2.7.1.1, 2.7.1.2 | NZ_CP036532_1_269637_268708 | -
alpha-D-Glucose 1-phosphate 1,6-phosphomutase | Glucose-1-phosphate <-> D-glucose-6-phosphate | cytosol | 5.4.2.2, 2.7.5.1 | - | -
D-Ribose 1,5-phosphomutase | Ribose 1-phosphate <-> ribose-5-phosphate | cytosol | 5.4.2.7, 2.7.5.6 | NZ_CP036532_1_697046_695862 | -
ATP:beta-D-glucose 6-phosphotransferase | beta-D-Glucose + ATP -> H+ + ADP + beta-D-Glucose 6-phosphate | cytosol | 2.7.1.1, 2.7.1.2 | NZ_CP036532_1_269637_268708 | -
alpha-D-glucose 1,6-phosphomutase | Glucose-1-phosphate <-> beta-D-Glucose 6-phosphate | cytosol | 5.4.2.2, 2.7.5.1 | - | -
alpha-D-Hexose 1-phosphate 1,6-phosphomutase | alpha-D-Hexose 1-phosphate <-> alpha-D-Hexose 6-phosphate | cytosol | 5.4.2.2, 2.7.5.1 | - | -
D-Ribose 1,5-phosphomutase | Ribose 1-phosphate <-> alpha-D-Ribose 5-phosphate | cytosol | 5.4.2.7, 2.7.5.6 | NZ_CP036532_1_697046_695862 | -
ATP:alpha-D-glucose 6-phosphotransferase | ATP + ALPHA-D-GLUCOSE -> H+ + ADP + 6-O-phosphonato-alpha-D-glucopyranose | cytosol | 2.7.1.1, 2.7.1.2 | NZ_CP036532_1_269637_268708 | -

Subsystem: GDP-glucose biosynthesis